Pyrimidine metabolism - Methanogenium organophilum
KEGG pathway mou00240
Organism: Methanogenium organophilum (Prokaryotes > Archaea > Methanobacteriota > Methanogenium)
Projected from a reference pathway through KEGG orthologs, so not all of it need apply to this organism.
Class: Metabolism > Nucleotide metabolism

De novo pyrimidine biosynthesis, glutamine (+ PRPP) => UMP (module M00051, complete in this genome):
1. L-Glutamine => Carbamoyl phosphate. 2 ATP + L-Glutamine + HCO3- + H2O <=> 2 ADP + Orthophosphate + L-Glutamate + Carbamoyl phosphate (R00575, EC 6.3.5.5). Catalysed by carbamoyl-phosphate synthase large subunit: carB (OU421_00600); carbamoyl-phosphate synthase small subunit: carA (OU421_00605).
2. Carbamoyl phosphate => N-Carbamoyl-L-aspartate. Carbamoyl phosphate + L-Aspartate <=> Orthophosphate + N-Carbamoyl-L-aspartate (R01397, EC 2.1.3.2). Catalysed by aspartate carbamoyltransferase catalytic subunit: pyrB (OU421_01885); aspartate carbamoyltransferase regulatory subunit: pyrI (OU421_01890).
3. N-Carbamoyl-L-aspartate <=> (S)-Dihydroorotate. (S)-Dihydroorotate + H2O <=> N-Carbamoyl-L-aspartate (R01993, EC 3.5.2.3). Catalysed by dihydroorotase: OU421_10800.
4. (S)-Dihydroorotate <=> Orotate. (S)-Dihydroorotate + NAD+ <=> Orotate + H+ + NADH (R01869, EC 1.3.1.14). Catalysed by dihydroorotate dehydrogenase electron transfer subunit: OU421_09445; dihydroorotate dehydrogenase (NAD+) catalytic subunit: OU421_09450.
5. Orotate + 5-Phospho-alpha-D-ribose 1-diphosphate <=> Orotidine 5'-phosphate. Orotidine 5'-phosphate + Diphosphate <=> Orotate + 5-Phospho-alpha-D-ribose 1-diphosphate (R01870, EC 2.4.2.10). Catalysed by orotate phosphoribosyltransferase: pyrE (OU421_10835).
6. Orotidine 5'-phosphate => UMP. Orotidine 5'-phosphate <=> UMP + CO2 (R00965, EC 4.1.1.23). Catalysed by orotidine-5'-phosphate decarboxylase: pyrF (OU421_07925).

Pyrimidine ribonucleotide biosynthesis, UMP => UDP/UTP,CDP/CTP (module M00052, complete in this genome):
1. UMP <=> UDP. ATP + UMP <=> ADP + UDP (R00158, EC 2.7.4.22). Catalysed by uridylate kinase: pyrH (OU421_12345).
2. UDP <=> UTP. ATP + UDP <=> ADP + UTP (R00156, EC 2.7.4.6). Catalysed by nucleoside-diphosphate kinase: ndk (OU421_09155).
3. UTP => CTP. ATP + UTP + Ammonia <=> ADP + Orthophosphate + CTP (R00571, EC 6.3.4.2). Catalysed by CTP synthase: OU421_04110. Alternatively: ATP + UTP + L-Glutamine + H2O <=> ADP + Orthophosphate + CTP + L-Glutamate (R00573, EC 6.3.4.2). Catalysed by CTP synthase: OU421_04110.
4. CTP <=> CDP. ATP + CDP <=> ADP + CTP (R00570, EC 2.7.4.6). Catalysed by nucleoside-diphosphate kinase: ndk.

Pyrimidine deoxyribonucleotide biosynthesis, UDP => dTTP (module M00938, partly present):
1. UDP => dUDP. dUDP + Thioredoxin disulfide + H2O <=> Thioredoxin + UDP (R02018, EC 1.17.4.1). Catalysed by ribonucleoside-diphosphate reductase alpha chain: OU421_05460, OU421_05500.
2. dUDP <=> dUTP. ATP + dUDP <=> ADP + dUTP (R02331, EC 2.7.4.6). Catalysed by nucleoside-diphosphate kinase: ndk.
3. dUTP => dUMP. Reaction R02100. No gene is listed for this step.
4. dUMP => dTMP. dUMP + 5,10-Methylenetetrahydrofolate <=> Dihydrofolate + dTMP (R02101, EC 2.1.1.45). Catalysed by thymidylate synthase: OU421_09005.
5. dTMP => dTDP. ATP + dTMP <=> ADP + dTDP (R02094, EC 2.7.4.9). Catalysed by dTMP kinase: tmk (OU421_01655).
6. dTDP <=> dTTP. ATP + dTDP <=> ADP + dTTP (R02093, EC 2.7.4.6). Catalysed by nucleoside-diphosphate kinase: ndk.

Deoxyribonucleotide biosynthesis, ADP/GDP/CDP/UDP => dATP/dGTP/dCTP/dUTP (module M00053, partly present):
1. ADP => dADP. dADP + Thioredoxin disulfide + H2O <=> Thioredoxin + ADP (R02017, EC 1.17.4.1). Catalysed by ribonucleoside-diphosphate reductase alpha chain: OU421_05460, OU421_05500.
2. dADP => dATP. ATP + dADP <=> ADP + dATP (R01137, EC 2.7.4.6). Catalysed by nucleoside-diphosphate kinase: ndk.
3. New starting compound: GDP => dGDP. dGDP + Thioredoxin disulfide + H2O <=> GDP + Thioredoxin (R02019, EC 1.17.4.1). Catalysed by ribonucleoside-diphosphate reductase alpha chain: OU421_05460, OU421_05500.
4. dGDP => dGTP. ATP + dGDP <=> ADP + dGTP (R01857, EC 2.7.4.6). Catalysed by nucleoside-diphosphate kinase: ndk.
5. New starting compound: CDP => dCDP. dCDP + Thioredoxin disulfide + H2O <=> Thioredoxin + CDP (R02024, EC 1.17.4.1). Catalysed by ribonucleoside-diphosphate reductase alpha chain: OU421_05460, OU421_05500.
6. dCDP <=> dCTP. ATP + dCDP <=> ADP + dCTP (R02326, EC 2.7.4.6). Catalysed by nucleoside-diphosphate kinase: ndk.
7. New starting compound: UDP => dUDP. Reaction R02018 (OU421_05460, OU421_05500), as in step 1 of module M00938.
8. dUDP <=> dUTP. Reaction R02331 (ndk), as in step 2 of module M00938.

Further reactions:
  Uracil => UMP. UMP + Diphosphate <=> Uracil + 5-Phospho-alpha-D-ribose 1-diphosphate (R00966, EC 2.4.2.9). Catalysed by uracil phosphoribosyltransferase: upp (OU421_09225).
  UMP => Uridine. UMP + H2O <=> Uridine + Orthophosphate (R00963, EC 3.1.3.5). Catalysed by 5'/3'-nucleotidase: surE (OU421_01770).
  UMP => Uracil. UMP + Orthophosphate <=> Uracil + D-Ribose 1,5-bisphosphate (R10838, EC 2.4.2.57). Catalysed by AMP phosphorylase: OU421_03255.
  dUMP => dUDP. ATP + dUMP <=> ADP + dUDP (R02098, EC 2.7.4.9). Catalysed by dTMP kinase: tmk.
  dUMP => Deoxyuridine. dUMP + H2O <=> Deoxyuridine + Orthophosphate (R02102, EC 3.1.3.5). Catalysed by 5'/3'-nucleotidase: surE.
  dTMP => Thymidine. dTMP + H2O <=> Thymidine + Orthophosphate (R01569, EC 3.1.3.5). Catalysed by 5'/3'-nucleotidase: surE.
  UTP => dUTP. UTP + Formate <=> dUTP + CO2 + H2O (R11635, EC 1.1.98.6). Catalysed by ribonucleoside-triphosphate reductase (formate): nrdD (OU421_10295).
  Cytosine => Uracil. Cytosine + H2O <=> Uracil + Ammonia (R00974, EC 3.5.4.1). Catalysed by cytosine/creatinine deaminase: OU421_04210, OU421_08880.
  Cytidine => CMP. ATP + Cytidine <=> ADP + CMP (R00513, EC 2.7.1.213). Catalysed by nucleoside kinase: OU421_02870.
  CMP => Cytidine. CMP + H2O <=> Cytidine + Orthophosphate (R00511, EC 3.1.3.5). Catalysed by 5'/3'-nucleotidase: surE.
  CMP <=> CDP. ATP + CMP <=> ADP + CDP (R00512, EC 2.7.4.25). Catalysed by CMP/dCMP kinase: OU421_03080.
  CMP => Cytosine. CMP + Orthophosphate <=> Cytosine + D-Ribose 1,5-bisphosphate (R10837, EC 2.4.2.57). Catalysed by AMP phosphorylase: OU421_03255.
  dCMP => Deoxycytidine. dCMP + H2O <=> Deoxycytidine + Orthophosphate (R01664, EC 3.1.3.5). Catalysed by 5'/3'-nucleotidase: surE.
  dCMP <=> dCDP. ATP + dCMP <=> ADP + dCDP (R01665, EC 2.7.4.25). Catalysed by CMP/dCMP kinase: OU421_03080.
  2'-Deoxy-5-hydroxymethylcytidine-5'-diphosphate => 2'-Deoxy-5-hydroxymethylcytidine-5'-triphosphate. 2'-Deoxy-5-hydroxymethylcytidine-5'-diphosphate + ATP <=> 2'-Deoxy-5-hydroxymethylcytidine-5'-triphosphate + ADP (R00139, EC 2.7.4.6). Catalysed by nucleoside-diphosphate kinase: ndk.
  dCTP => dUTP. dCTP + H2O <=> dUTP + Ammonia (R02325, EC 3.5.4.13). Catalysed by dCTP deaminase: OU421_03240, dcd (OU421_09360).
  CTP => dCTP. CTP + Formate <=> dCTP + CO2 + H2O (R11636, EC 1.1.98.6). Catalysed by ribonucleoside-triphosphate reductase (formate): nrdD.
  5-Methylcytosine => Thymine. 5-Methylcytosine + H2O <=> Thymine + Ammonia (R01411, EC 3.5.4.1). Catalysed by cytosine/creatinine deaminase: OU421_04210, OU421_08880.
  3'-UMP => Uridine. 3'-UMP + H2O <=> Uridine + Orthophosphate (R01877, EC 3.1.3.6). Catalysed by 5'/3'-nucleotidase: surE.
  3'-CMP => Cytidine. 3'-CMP + H2O <=> Cytidine + Orthophosphate (R02370, EC 3.1.3.6). Catalysed by 5'/3'-nucleotidase: surE.

Modules complete in this genome:
  De novo pyrimidine biosynthesis, glutamine (+ PRPP) => UMP (M00051)
  Pyrimidine ribonucleotide biosynthesis, UMP => UDP/UTP,CDP/CTP (M00052)
  Pentose bisphosphate pathway (nucleoside degradation), archaea, nucleoside/NMP => 3-PGA/glycerone phosphate (M00968)
